Glycerophospholipid metabolism in Kribbella shirazensis

Class: Membrane lipid metabolism. Proteins placed by automatic annotation (unreviewed entries).

Member: glycerol-3-phosphate dehydrogenase [NAD(P)(+)] (EC 1.1.1.94); glycerol-3-phosphate dehydrogenase (NAD(+)) (EC 1.1.1.8). Genes: gpsA (BJY22_003696, A0A7X6A290)
  sn-glycerol 3-phosphate + NAD(+) = dihydroxyacetone phosphate + NADH + H(+) [RHEA:11092]
  sn-glycerol 3-phosphate + NADP(+) = dihydroxyacetone phosphate + NADPH + H(+) [RHEA:11096]
